Biotin biosynthesis in Tetradesmus obliquus

Class: Cofactor biosynthesis. Proteins placed by automatic annotation (unreviewed entries).

Other members. Genes: BQ4739_LOCUS13292 (A0A383W910)
